5-phospho-alpha-D-ribose 1-diphosphate biosynthesis in Jiella endophytica

Class: Metabolic intermediate biosynthesis. Proteins placed by automatic annotation (unreviewed entries).

Sub-pathway: 5-phospho-alpha-D-ribose 1-diphosphate from D-ribose 5-phosphate (route I)
Step 1 of 1: ribose-phosphate diphosphokinase (EC 2.7.6.1). Genes: prs (E3C22_11510, A0A4Y8RLR5)
  D-ribose 5-phosphate + ATP = 5-phospho-alpha-D-ribose 1-diphosphate + AMP + H(+) [RHEA:15609]

Sub-pathway: 5-phospho-alpha-D-ribose 1-diphosphate from D-ribose 5-phosphate (route II)
Step 3 of 3: ribose 1,5-bisphosphate phosphokinase (EC 2.7.4.23). Genes: phnN (E3C22_05815, A0A4Y8RMN1)
  alpha-D-ribose 1,5-bisphosphate + ATP = 5-phospho-alpha-D-ribose 1-diphosphate + ADP [RHEA:20109]
Step 3 of 3: ribose 1,5-bisphosphate phosphokinase (EC 2.7.4.23); thymidine phosphorylase (EC 2.4.2.4). Genes: phnN (E3C22_12620, A0A4Y8RJT6)
  alpha-D-ribose 1,5-bisphosphate + ATP = 5-phospho-alpha-D-ribose 1-diphosphate + ADP [RHEA:20109]
  thymidine + phosphate = 2-deoxy-alpha-D-ribose 1-phosphate + thymine [RHEA:16037]

Not placed at a step:
Member: phosphopentomutase (EC 5.4.2.7). Genes: deoB (E3C22_07130, A0A4Y8RR31)
  2-deoxy-alpha-D-ribose 1-phosphate = 2-deoxy-D-ribose 5-phosphate [RHEA:27658]
  alpha-D-ribose 1-phosphate = D-ribose 5-phosphate [RHEA:18793]
